Organism: Ventosimonas gracilis. Proteins placed by automatic annotation (unreviewed entries).

Sub-pathway: prephenate from chorismate
Step 1 of 1: chorismate mutase (EC 5.4.99.5); prephenate dehydratase (EC 4.2.1.51). Genes: AXE65_02745 (A0A139STL0)
  chorismate = prephenate [RHEA:13897]
  prephenate + H(+) = 3-phenylpyruvate + CO2 + H2O [RHEA:21648]

Pathway: prephenate biosynthesis (metabolic intermediate biosynthesis) in Ventosimonas gracilis.
